Organism: Streptococcus mutans UA159. Proteins placed by automatic annotation (unreviewed entries).

Sub-pathway: (S)-3-hydroxy-3-methylglutaryl-CoA from (R)-mevalonate
Step 1 of 1: hydroxymethylglutaryl-CoA reductase (EC 1.1.1.88). Genes: mvaA (SMU_942, Q8DUI6)
  (R)-mevalonate + 2 NAD(+) + CoA = (3S)-3-hydroxy-3-methylglutaryl-CoA + 2 NADH + 2 H(+) [RHEA:14833]

Pathway: (R)-mevalonate degradation (metabolic intermediate metabolism) in Streptococcus mutans UA159.
